Organism: Asparagus officinalis
Source: MapMan bin assignment (PLAZA 5.0)

Genes assigned to this bin (12):
evm.TU.AsparagusV1_01.1621.V1.1, evm.TU.AsparagusV1_01.690.V1.1, evm.TU.AsparagusV1_03.2909.V1.1, evm.TU.AsparagusV1_04.273.V1.1, evm.TU.AsparagusV1_04.274.V1.1, evm.TU.AsparagusV1_04.275.V1.1, evm.TU.AsparagusV1_07.1910.V1.1, evm.TU.AsparagusV1_08.1148.V1.1, evm.TU.AsparagusV1_08.665.V1.1, evm.TU.AsparagusV1_09.282.V1.1, evm.TU.AsparagusV1_09.284.V1.1, evm.TU.AsparagusV1_10.1858.V1.1

MapMan bin: Phytohormone action > auxin > biosynthesis > indole-3-pyruvic acid (IPyA) pathway > flavin-dependent monooxygenase (YUCCA)
Identifier: 11.2.1.1.2
Parent bin: Phytohormone action > auxin > biosynthesis > indole-3-pyruvic acid (IPyA) pathway
